# Benzoate degradation - Xenorhabdus griffiniae
KEGG pathway xgr00362
Organism: Xenorhabdus griffiniae (Prokaryotes > Bacteria > Enterobacteria > Xenorhabdus)
Genes are placed on KEGG's reference pathway by orthology. The organism may not use every step.
Only part of this genome's gene assignments is listed here.
Class: Metabolism > Xenobiotics biodegradation and metabolism

Reactions
Cyclohexane-1-carboxylate => trans-4-Hydroxycyclohexanecarboxylate. Cyclohexane-1-carboxylate + 2 Reduced ferredoxin + Oxygen + 2 H+ <=> trans-4-Hydroxycyclohexanecarboxylate + 2 Oxidized ferredoxin + H2O (R13327, EC 1.14.15.40). Catalysed by ferredoxin, 2Fe-2S: fdx (QL128_06465).
2-Hydroxymuconate <=> gamma-Oxalocrotonate (R03966, EC 5.3.2.6). Catalysed by 4-oxalocrotonate tautomerase: QL128_01100.
3-Oxoadipyl-CoA => Succinyl-CoA + Acetyl-CoA. Succinyl-CoA + Acetyl-CoA <=> CoA + 3-Oxoadipyl-CoA (R00829, EC 2.3.1.16). Catalysed by acetyl-CoA acyltransferase: fadA (QL128_03605), fadI (QL128_06795).
2-Carboxy-2,5-dihydro-5-oxofuran-2-acetate <=> 2-Oxo-2,3-dihydrofuran-5-acetate. 2-Carboxy-2,5-dihydro-5-oxofuran-2-acetate <=> 2-Oxo-2,3-dihydrofuran-5-acetate + CO2 (R03470, EC 4.1.1.44). Catalysed by 4-carboxymuconolactone decarboxylase: QL128_02145.
4-Hydroxybenzoyl-CoA => 4-Hydroxybenzoate. 4-Hydroxybenzoyl-CoA + H2O <=> 4-Hydroxybenzoate + CoA (R01301, EC 3.1.2.23). Catalysed by 4-hydroxybenzoyl-CoA thioesterase: QL128_02875.
3-Hydroxypimeloyl-CoA => 3-Oxopimeloyl-CoA. 3-Hydroxypimeloyl-CoA + NAD+ <=> 3-Oxopimeloyl-CoA + NADH + H+ (R05305, EC 1.1.1.35). Catalysed by 3-hydroxyacyl-CoA dehydrogenase / enoyl-CoA hydratase / 3-hydroxybutyryl-CoA epimerase: fadJ (QL128_06800); 3-hydroxyacyl-CoA dehydrogenase / enoyl-CoA hydratase / 3-hydroxybutyryl-CoA epimerase / enoyl-CoA isomerase: fadB (QL128_03610).
3-Oxopimeloyl-CoA => Glutaryl-CoA. 3-Oxopimeloyl-CoA + CoA <=> Glutaryl-CoA + Acetyl-CoA (R05586, EC 2.3.1.16). Catalysed by acetyl-CoA acyltransferase: fadA, fadI.
Crotonoyl-CoA => (S)-3-Hydroxybutanoyl-CoA. (S)-3-Hydroxybutanoyl-CoA <=> Crotonoyl-CoA + H2O (R03026, EC 4.2.1.17). Catalysed by enoyl-CoA hydratase: paaF (QL128_00585); 3-hydroxyacyl-CoA dehydrogenase / enoyl-CoA hydratase / 3-hydroxybutyryl-CoA epimerase: fadJ; 3-hydroxyacyl-CoA dehydrogenase / enoyl-CoA hydratase / 3-hydroxybutyryl-CoA epimerase / enoyl-CoA isomerase: fadB.
(S)-3-Hydroxybutanoyl-CoA => Acetoacetyl-CoA. (S)-3-Hydroxybutanoyl-CoA + NADP+ <=> Acetoacetyl-CoA + NADPH + H+ (R01976, EC 1.1.1.157). Catalysed by 3-hydroxybutyryl-CoA dehydrogenase: QL128_00575.
Acetoacetyl-CoA => Acetyl-CoA. 2 Acetyl-CoA <=> CoA + Acetoacetyl-CoA (R00238, EC 2.3.1.16). Catalysed by acetyl-CoA acyltransferase: fadA, fadI.
